A KEGG organism pathway
Organism: Snodgrassella communis (Prokaryotes > Bacteria > Betaproteobacteria > Snodgrassella)
The steps and any description are KEGG's general ones. This genome's genes are matched to them by orthology.
Only part of this genome's gene assignments is listed here.

[Reactions]
  1D-myo-Inositol 3-phosphate => myo-Inositol. 1D-myo-Inositol 3-phosphate + H2O <=> myo-Inositol + Orthophosphate (R01187, EC 3.1.3.25). Catalysed by myo-inositol-1(or 4)-monophosphatase: PYG29_06330.
  Inositol 1-phosphate => myo-Inositol. Inositol 1-phosphate + H2O <=> myo-Inositol + Orthophosphate (R01185, EC 3.1.3.25). Catalysed by myo-inositol-1(or 4)-monophosphatase: PYG29_06330.
  Glycerone phosphate => D-Glyceraldehyde 3-phosphate. D-Glyceraldehyde 3-phosphate <=> Glycerone phosphate (R01015, EC 5.3.1.1). Catalysed by triosephosphate isomerase (TIM): tpiA (PYG29_09970).
  myo-Inositol 4-phosphate => myo-Inositol. myo-Inositol 4-phosphate + H2O <=> myo-Inositol + Orthophosphate (R01186, EC 3.1.3.25). Catalysed by myo-inositol-1(or 4)-monophosphatase: PYG29_06330.

Name of this pathway: Inositol phosphate metabolism - Snodgrassella communis
KEGG pathway scom00562
Class: Metabolism > Carbohydrate metabolism
